A KEGG organism pathway
Organism: Mycobacterium tuberculosis H37Rv (Prokaryotes > Bacteria > Actinomycetota > Mycobacterium)
The steps and any description are KEGG's general ones. This genome's genes are matched to them by orthology.

Reaction sequence 1:
1) L-Glutamate => 4-Aminobutanoate. L-Glutamate <=> 4-Aminobutanoate + CO2 (R00261, EC 4.1.1.15). Catalysed by glutamate decarboxylase: RVBD_3432c.
2) 4-Aminobutanoate <=> Succinate semialdehyde. 4-Aminobutanoate + 2-Oxoglutarate <=> Succinate semialdehyde + L-Glutamate (R01648, EC 2.6.1.19). Catalysed by 4-aminobutyrate aminotransferase / (S)-3-amino-2-methylpropionate transaminase / 5-aminovalerate transaminase: RVBD_2589.
3) Succinate semialdehyde => Succinate. Succinate semialdehyde + NAD+ + H2O <=> Succinate + NADH + H+ (R00713, EC 1.2.1.16). Catalysed by succinate-semialdehyde dehydrogenase / glutarate-semialdehyde dehydrogenase: RVBD_0234c, RVBD_1731. Alternatively: Succinate semialdehyde + NADP+ + H2O <=> Succinate + NADPH + H+ (R00714, EC 1.2.1.16, 1.2.1.79). Catalysed by succinate-semialdehyde dehydrogenase / glutarate-semialdehyde dehydrogenase: RVBD_0234c, RVBD_1731.

Further reactions:
  Acetyl-CoA <=> Acetoacetyl-CoA. 2 Acetyl-CoA <=> CoA + Acetoacetyl-CoA (R00238, EC 2.3.1.16, 2.3.1.9). Catalysed by acetyl-CoA C-acetyltransferase: RVBD_0243, RVBD_0859, RVBD_0914c, RVBD_1074c, RVBD_1323, RVBD_1867, RVBD_3523, RVBD_3546, RVBD_3556c.
  Acetoacetate <=> Acetoacetyl-CoA. Succinyl-CoA + Acetoacetate <=> Succinate + Acetoacetyl-CoA (R00410, EC 2.8.3.5). Catalysed by 3-oxoacid CoA-transferase subunit A: RVBD_2504c; 3-oxoacid CoA-transferase subunit B: RVBD_2503c.
  Succinate <=> Fumarate. Quinone + Succinate <=> Hydroquinone + Fumarate (R02164, EC 1.3.5.1). Catalysed by succinate dehydrogenase flavoprotein subunit: RVBD_0248c, RVBD_3318; succinate dehydrogenase iron-sulfur subunit: RVBD_0247c, RVBD_3319; succinate dehydrogenase cytochrome b subunit: RVBD_3316; succinate dehydrogenase membrane anchor subunit: RVBD_3317; succinate dehydrogenase flavoprotein subunit: RVBD_1552; succinate dehydrogenase iron-sulfur subunit: RVBD_1553; succinate dehydrogenase subunit C: RVBD_1554; succinate dehydrogenase subunit D: RVBD_1555.
  Pyruvate => (S)-2-Acetolactate. (S)-2-Acetolactate + CO2 <=> 2 Pyruvate (R00226, EC 2.2.1.6). Catalysed by acetolactate synthase I/II/III large subunit: RVBD_3003c, RVBD_3470c, RVBD_3509c; acetolactate synthase I/III small subunit: RVBD_3002c.
  Pyruvate => Acetyl-CoA. 2 Reduced ferredoxin + Acetyl-CoA + CO2 + 2 H+ <=> 2 Oxidized ferredoxin + Pyruvate + CoA (R01196, EC 1.2.7.11). Catalysed by 2-oxoglutarate/2-oxoacid ferredoxin oxidoreductase subunit alpha: RVBD_2455c; 2-oxoglutarate/2-oxoacid ferredoxin oxidoreductase subunit beta: RVBD_2454c.
  Butanal => Butanoyl-CoA. Butanal + CoA + NAD+ <=> Butanoyl-CoA + NADH + H+ (R01172, EC 1.2.1.10). Catalysed by acetaldehyde dehydrogenase: RVBD_3535c.
  Crotonoyl-CoA <=> (S)-3-Hydroxybutanoyl-CoA. (S)-3-Hydroxybutanoyl-CoA <=> Crotonoyl-CoA + H2O (R03026, EC 4.2.1.17). Catalysed by enoyl-CoA hydratase: RVBD_1070c, RVBD_1472, RVBD_2486, RVBD_3039c; 3-hydroxyacyl-CoA dehydrogenase / enoyl-CoA hydratase / 3-hydroxybutyryl-CoA epimerase: RVBD_0860.
  (S)-3-Hydroxybutanoyl-CoA <=> Acetoacetyl-CoA. (S)-3-Hydroxybutanoyl-CoA + NAD+ <=> Acetoacetyl-CoA + NADH + H+ (R01975, EC 1.1.1.35). Catalysed by 3-hydroxyacyl-CoA dehydrogenase / enoyl-CoA hydratase / 3-hydroxybutyryl-CoA epimerase: RVBD_0860.
  (S)-3-Hydroxybutanoyl-CoA <=> Acetoacetyl-CoA. (S)-3-Hydroxybutanoyl-CoA + NADP+ <=> Acetoacetyl-CoA + NADPH + H+ (R01976, EC 1.1.1.157). Catalysed by 3-hydroxybutyryl-CoA dehydrogenase: RVBD_0468, RVBD_1715.
  (S)-3-Hydroxybutanoyl-CoA <=> (R)-3-Hydroxybutanoyl-CoA (R03276, EC 5.1.2.3). Catalysed by 3-hydroxyacyl-CoA dehydrogenase / enoyl-CoA hydratase / 3-hydroxybutyryl-CoA epimerase: RVBD_0860.

Name of this pathway: Butanoate metabolism - Mycobacterium tuberculosis H37Rv
KEGG pathway mtv00650
Class: Metabolism > Carbohydrate metabolism

Modules complete in this genome:
  GABA (gamma-Aminobutyrate) shunt (M00027)
